Membrane Lipid Metabolism in Roseimaritima ulvae DSM 25454
Subsystem of EMBL GEMs Roseimaritima ulvae DSM 25454, a genome-scale metabolic model of Roseimaritima ulvae DSM 25454. It holds 50 reactions and 21 genes.
The model file names no subsystems; reactions are grouped by the subsystem or pathway that their identifiers have in BiGG, VMH, KEGG or MetaCyc, so a group may be only a fragment of its pathway.

1. Acyl-CoA dehydrogenase (butanoyl-CoA), EC 1.3.99.3
   Butanoyl-CoA + FAD ⇌ Crotonoyl-CoA + FADH2  (cytosol)
   Genes: WP_068142497.1

2. 3-hydroxyacyl-CoA dehydratase (3-hydroxybutanoyl-CoA), EC 4.2.1.55
   (S)-3-Hydroxybutanoyl-CoA ⇌ Crotonoyl-CoA + H2O  (cytosol)
   Genes: WP_068141995.1 or WP_068142496.1

3. Acyl-CoA dehydrogenase (hexanoyl-CoA), EC 1.3.99.3
   FAD + Hexanoyl-CoA (n-C6:0CoA) ⇌ FADH2 + Trans-Hex-2-enoyl-CoA  (cytosol)
   Genes: WP_068142497.1

4. 3-hydroxyacyl-CoA dehydratase (3-hydroxyhexanoyl-CoA), EC 4.2.1.74
   (S)-3-Hydroxyhexanoyl-CoA ⇌ H2O + Trans-Hex-2-enoyl-CoA  (cytosol)
   Genes: WP_068141995.1 or WP_068142496.1

5. Acyl-CoA dehydrogenase (octanoyl-CoA), EC 1.3.99.3
   FAD + Octanoyl-CoA (n-C8:0CoA) ⇌ FADH2 + Trans-Oct-2-enoyl-CoA  (cytosol)

6. 3-hydroxyacyl-CoA dehydratase (3-hydroxyoctanoyl-CoA), EC 4.2.1.74
   (S)-3-Hydroxyoctanoyl-CoA ⇌ H2O + Trans-Oct-2-enoyl-CoA  (cytosol)
   Genes: WP_068141995.1 or WP_068142496.1

7. Acyl-CoA dehydrogenase (dodecanoyl-CoA), EC 1.3.99.3
   Dodecanoyl-CoA (n-C12:0CoA) + FAD → Trans-Dodec-2-enoyl-CoA + FADH2  (cytosol)

8. 3-hydroxyacyl-CoA dehydratase (3-hydroxydodecanoyl-CoA), EC 4.2.1.74
   (S)-3-Hydroxydodecanoyl-CoA ⇌ Trans-Dodec-2-enoyl-CoA + H2O  (cytosol)
   Genes: WP_068141995.1 or WP_068142496.1

9. Acyl-CoA dehydrogenase (tetradecanoyl-CoA), EC 1.3.99.3
   FAD + Tetradecanoyl-CoA (n-C14:0CoA) ⇌ FADH2 + Trans-Tetradec-2-enoyl-CoA  (cytosol)

10. 3-cis-2-trans-enoyl-CoA isomerase, EC 5.3.3.8
   Tetradecenoyl-CoA (n-C14:1CoA) ⇌ Trans-Tetradec-2-enoyl-CoA  (cytosol)
   Genes: WP_068142496.1 or WP_084427088.1

11. 3-hydroxyacyl-CoA dehydratase (3-hydroxytetradecanoyl-CoA), EC 4.2.1.74
   (S)-3-Hydroxytetradecanoyl-CoA ⇌ H2O + Trans-Tetradec-2-enoyl-CoA  (cytosol)
   Genes: WP_068141995.1 or WP_068142496.1

12. 3-cis-2-trans-enoyl-CoA isomerase, EC 5.3.3.8
   Hexadecenoyl-CoA (n-C16:1CoA) ⇌ Trans-Hexadec-2-enoyl-CoA  (cytosol)
   Genes: WP_068142496.1 or WP_084427088.1

13. 3-hydroxyacyl-CoA dehydratase (3-hydroxyhexadecanoyl-CoA), EC 4.2.1.74
   (S)-3-Hydroxyhexadecanoyl-CoA ⇌ H2O + Trans-Hexadec-2-enoyl-CoA  (cytosol)
   Genes: WP_068141995.1 or WP_068142496.1

14. 3-cis-2-trans-enoyl-CoA isomerase, EC 5.3.3.8
   Octadecenoyl-CoA (n-C18:1CoA) ⇌ Trans-Octadec-2-enoyl-CoA  (cytosol)
   Genes: WP_068142496.1 or WP_084427088.1

15. 3-hydroxyacyl-CoA dehydratase (3-hydroxyoctadecanoyl-CoA), EC 4.2.1.134
   (S)-3-Hydroxyoctadecanoyl-CoA ⇌ H2O + Trans-Octadec-2-enoyl-CoA  (cytosol)
   Genes: WP_068142496.1

16. Acetyl-CoA C-acetyltransferase, EC 2.3.1.9
   2 Acetyl-CoA ⇌ Acetoacetyl-CoA + CoA  (cytosol)
   Genes: WP_068142495.1

17. 3-hydroxyacyl-CoA dehydrogenase (acetoacetyl-CoA), EC 1.1.1.35
   Acetoacetyl-CoA + H+ + NADH ⇌ (S)-3-Hydroxybutanoyl-CoA + NAD+  (cytosol)
   Genes: WP_068142496.1

18. 3-hydroxyacyl-CoA dehydrogenase (acetoacetyl-CoA), EC 1.1.1.35
   (S)-3-Hydroxybutanoyl-CoA + NAD+ → Acetoacetyl-CoA + H+ + NADH  (cytosol)
   Genes: WP_068141995.1 or WP_068142496.1 or WP_084427088.1

19. 3-ketoacyl-CoA thiolase, EC 2.3.1.9
   Acetoacetyl-CoA + CoA → 2 Acetyl-CoA  (cytosol)
   Genes: WP_068142495.1

20. Acetyl-CoA C-acyltransferase (butanoyl-CoA) (r), EC 2.3.1.9
   Acetyl-CoA + Butanoyl-CoA ⇌ 3-Oxohexanoyl-CoA + CoA  (cytosol)
   Genes: WP_068142495.1

21. 3-hydroxyacyl-CoA dehydrogenase (3-oxohexanoyl-CoA), EC 1.1.1.35
   3-Oxohexanoyl-CoA + H+ + NADH ⇌ (S)-3-Hydroxyhexanoyl-CoA + NAD+  (cytosol)
   Genes: WP_068142496.1

22. 3-hydroxyacyl-CoA dehydrogenase (3-oxohexanoyl-CoA), EC 1.1.1.35
   (S)-3-Hydroxyhexanoyl-CoA + NAD+ → 3-Oxohexanoyl-CoA + H+ + NADH  (cytosol)
   Genes: WP_068141995.1 or WP_068142496.1 or WP_084427088.1

23. Acetyl-CoA C-acyltransferase (hexanoyl-CoA) (r), EC 2.3.1.9
   Acetyl-CoA + Hexanoyl-CoA (n-C6:0CoA) ⇌ 3-Oxooctanoyl-CoA + CoA  (cytosol)
   Genes: WP_068142495.1

24. 3-hydroxyacyl-CoA dehydrogenase (3-oxooctanoyl-CoA), EC 1.1.1.35
   3-Oxooctanoyl-CoA + H+ + NADH ⇌ (S)-3-Hydroxyoctanoyl-CoA + NAD+  (cytosol)
   Genes: WP_068142496.1

25. 3-hydroxyacyl-CoA dehydrogenase (3-oxooctanoyl-CoA), EC 1.1.1.35
   (S)-3-Hydroxyoctanoyl-CoA + NAD+ → 3-Oxooctanoyl-CoA + H+ + NADH  (cytosol)
   Genes: WP_068141995.1 or WP_068142496.1 or WP_084427088.1

26. Acetyl-CoA C-acyltransferase (octanoyl-CoA) (r), EC 2.3.1.9
   Acetyl-CoA + Octanoyl-CoA (n-C8:0CoA) ⇌ 3-Oxodecanoyl-CoA + CoA  (cytosol)
   Genes: WP_068142495.1

27. 3-hydroxyacyl-CoA dehydrogenase (3-oxodecanoyl-CoA), EC 1.1.1.35
   3-Oxodecanoyl-CoA + H+ + NADH ⇌ (S)-3-Hydroxydecanoyl-CoA + NAD+  (cytosol)
   Genes: WP_068142496.1

28. 3-hydroxyacyl-CoA dehydratase (3-hydroxydecanoyl-CoA), EC 4.2.1.74
   (S)-3-Hydroxydecanoyl-CoA ⇌ Trans-Dec-2-enoyl-CoA + H2O  (cytosol)
   Genes: WP_068141995.1 or WP_068142496.1

29. 3-hydroxyacyl-CoA dehydrogenase (3-oxodecanoyl-CoA), EC 1.1.1.35
   (S)-3-Hydroxydecanoyl-CoA + NAD+ → 3-Oxodecanoyl-CoA + H+ + NADH  (cytosol)
   Genes: WP_068141995.1 or WP_068142496.1 or WP_084427088.1

30. Acetyl-CoA C-acyltransferase (dodecanoyl-CoA) (r), EC 2.3.1.9
   Acetyl-CoA + Dodecanoyl-CoA (n-C12:0CoA) ⇌ 3-Oxotetradecanoyl-CoA + CoA  (cytosol)
   Genes: WP_068142495.1

31. 3-hydroxyacyl-CoA dehydrogenase (3-oxotetradecanoyl-CoA), EC 1.1.1.35
   3-Oxotetradecanoyl-CoA + H+ + NADH ⇌ (S)-3-Hydroxytetradecanoyl-CoA + NAD+  (cytosol)
   Genes: WP_068142496.1

32. 3-hydroxyacyl-CoA dehydrogenase (3-oxotetradecanoyl-CoA), EC 1.1.1.35
   (S)-3-Hydroxytetradecanoyl-CoA + NAD+ → 3-Oxotetradecanoyl-CoA + H+ + NADH  (cytosol)
   Genes: WP_068141995.1 or WP_068142496.1 or WP_084427088.1

33. Acetyl-CoA C-acyltransferase (tetradecanoyl-CoA) (r), EC 2.3.1.9
   Acetyl-CoA + Tetradecanoyl-CoA (n-C14:0CoA) ⇌ 3-Oxohexadecanoyl-CoA + CoA  (cytosol)
   Genes: WP_068142495.1

34. 3-hydroxyacyl-CoA dehydrogenase (3-oxohexadecanoyl-CoA), EC 1.1.1.35
   3-Oxohexadecanoyl-CoA + H+ + NADH ⇌ (S)-3-Hydroxyhexadecanoyl-CoA + NAD+  (cytosol)
   Genes: WP_068142496.1

35. 3-hydroxyacyl-CoA dehydrogenase (3-oxohexadecanoyl-CoA), EC 1.1.1.35
   (S)-3-Hydroxyhexadecanoyl-CoA + NAD+ → 3-Oxohexadecanoyl-CoA + H+ + NADH  (cytosol)
   Genes: WP_068141995.1 or WP_068142496.1 or WP_084427088.1

36. Acetyl-CoA acyltransferase (hexadecanoyl-CoA), (r)
   3-Oxooctadecanoyl-CoA + CoA ⇌ Acetyl-CoA + Palmitoyl-CoA (n-C16:0CoA)  (cytosol)
   Genes: WP_068142495.1

37. Acetyl-CoA carboxylase, EC 6.4.1.2
   Acetyl-CoA + ATP + Bicarbonate → ADP + H+ + Malonyl-CoA + Phosphate  (cytosol)
   Genes: WP_068134478.1 and WP_068134481.1 and WP_068141918.1 and WP_084426656.1

38. Malonyl-CoA-ACP transacylase, EC 2.3.1.86
   Acyl carrier protein + Malonyl-CoA ⇌ CoA + Malonyl-[acyl-carrier protein]  (cytosol)
   Genes: WP_068129603.1 or (WP_068129603.1 and WP_068129608.1) or (WP_068129603.1 and WP_068142296.1)

39. Beta-ketoacyl-ACP synthase, EC 2.3.1.86
   Acetyl-ACP + H+ + Malonyl-[acyl-carrier protein] → Acyl carrier protein + Acetoacetyl-ACP + CO2  (cytosol)
   Genes: WP_068129609.1 or WP_068135175.1 or WP_068140588.1 or WP_068141844.1 or WP_068142450.1 or (WP_068129609.1 and WP_068140588.1)

40. Acetyl-CoA ACP transacylase, EC 2.3.1.86
   Acyl carrier protein + Acetyl-CoA ⇌ Acetyl-ACP + CoA  (cytosol)
   Genes: WP_068129609.1 or WP_068135175.1 or WP_068140588.1 or WP_068141844.1 or (WP_068129608.1 and WP_068140588.1)

41. Beta-ketoacyl-ACP synthase (2), EC 2.3.1.180
   Acetyl-CoA + H+ + Malonyl-[acyl-carrier protein] → Acetoacetyl-ACP + CO2 + CoA  (cytosol)
   Genes: WP_068129609.1 or WP_068140588.1 or WP_068141844.1 or (WP_068129609.1 and WP_068140588.1)

42. 3-hydroxy-myristoyl-ACP synthesis
   Dodecanoyl-ACP (n-C12:0ACP) + 2 H+ + Malonyl-[acyl-carrier protein] + NADPH → (R)-3-Hydroxytetradecanoyl-[acyl-carrier protein] + Acyl carrier protein + CO2 + NADP+  (cytosol)
   Genes: (WP_068129605.1 and WP_068129609.1) or (WP_068129605.1 and WP_068129609.1 and WP_068140588.1) or (WP_068129609.1 and WP_068133816.1 and WP_068140588.1) or (WP_068129609.1 and WP_068139119.1 and WP_068140588.1)

43. Malonyl-ACP decarboxylase, EC 4.1.1.87
   H+ + Malonyl-[acyl-carrier protein] → Acetyl-ACP + CO2  (cytosol)
   Genes: WP_068129609.1 or WP_068140588.1 or WP_068141844.1

44. Acetyl-CoA C-acyltransferase (decanoyl-CoA) (r), EC 2.3.1.9
   3-Oxododecanoyl-CoA + CoA → Acetyl-CoA + Decanoyl-CoA (n-C10:0CoA)  (cytosol)
   Genes: WP_068142495.1

45. CDP-Diacylglycerol pyrophostatase (Ecoli)
   H2O + 0.02 CDPdiacylglycerol (E coli) → CMP + 2 H+ + 0.02 Phosphatidate (E.coli)  (cytosol)

46. CDP-Diacylglycerol synthetase (Ecoli)
   CTP + H+ + 0.02 Phosphatidate (E.coli) ⇌ Diphosphate + 0.02 CDPdiacylglycerol (E coli)  (cytosol)
   Genes: WP_068136710.1

47. 3-hydroxyacyl-CoA dehydrogenase (3-oxododecanoyl-CoA), EC 1.1.1.35
   3-Oxododecanoyl-CoA + H+ + NADH ⇌ (S)-3-Hydroxydodecanoyl-CoA + NAD+  (cytosol)
   Genes: WP_068142496.1

48. 3-hydroxyacyl-CoA dehydrogenase (3-oxododecanoyl-CoA), EC 1.1.1.35
   (S)-3-Hydroxydodecanoyl-CoA + NAD+ → 3-Oxododecanoyl-CoA + H+ + NADH  (cytosol)
   Genes: WP_068141995.1 or WP_068142496.1 or WP_084427088.1

49. 3-hydroxyacyl-CoA dehydrogenase (3-oxooctadecanoyl-CoA), peroxisomal, EC 1.1.1.35
   3-Oxooctadecanoyl-CoA + H+ + NADH ⇌ (S)-3-Hydroxyoctadecanoyl-CoA + NAD+  (cytosol)
   Genes: WP_068142496.1

50. 3-hydroxyacyl-CoA dehydrogenase (3-oxooctadecanoyl-CoA), EC 1.1.1.35
   (S)-3-Hydroxyoctadecanoyl-CoA + NAD+ → 3-Oxooctadecanoyl-CoA + H+ + NADH  (cytosol)
   Genes: WP_068142496.1 or WP_084427088.1